# Protein modification > lipidation > Cys-linked S-acylation

Organism: Oryza sativa Japonica Group
Source: MapMan bin assignment (MapMan store resource 541)

Protein modification > lipidation > Cys-linked S-acylation > group-A protein S-acyltransferase activities (10):
LOC4325051, LOC4327233, LOC4338902, LOC4346154, LOC4346178, LOC4347526, LOC4349695, LOC4350651, LOC_Os01g17160, LOC_Os12g03730

Protein modification > lipidation > Cys-linked S-acylation > group-B protein S-acyltransferase activities (8):
LOC4327508, LOC4331158, LOC4332408, LOC4334485, LOC4338999, LOC4340851, LOC4343180, LOC_Os04g57819

Protein modification > lipidation > Cys-linked S-acylation > group-C protein S-acyltransferase activities (6):
- LOC9266663 (probable protein S-acyltransferase 19)
- LOC_Os12g16210
- LOC4348347 (probable protein S-acyltransferase 22)
- LOC4346287 (probable protein S-acyltransferase 19)
- LOC4332017 (probable protein S-acyltransferase 22)
- LOC4336788 (protein S-acyltransferase 21)

Protein modification > lipidation > Cys-linked S-acylation > protein S-acyltransferase (PAT10) (2):
- LOC4336661 (protein S-acyltransferase 10)
- LOC4352214 (protein S-acyltransferase 10)

Protein modification > lipidation > Cys-linked S-acylation > protein S-acyltransferase (PAT17) (1):
LOC4332904

Protein modification > lipidation > Cys-linked S-acylation > protein S-acyltransferase (PAT23/24) (3):
- LOC4328524 (protein S-acyltransferase 24)
- LOC4341648 (protein S-acyltransferase 24)
- LOC4350702 (probable protein S-acyltransferase 23)

Protein modification > lipidation > Cys-linked S-acylation > acyl-protein thioesterase (APT) (4):
LOC4325318, LOC4327131, LOC4335072, LOC9269686

Protein modification > lipidation > Cys-linked S-acylation > palmitoyl-protein thioesterase (PPT) (2):
LOC4349396 LOC4331284

Identifier: 18.3.3
Parent bin: Protein modification > lipidation
Child terms with annotated genes: Protein modification > lipidation > Cys-linked S-acylation > group-A protein S-acyltransferase activities (10); Protein modification > lipidation > Cys-linked S-acylation > group-B protein S-acyltransferase activities (8); Protein modification > lipidation > Cys-linked S-acylation > group-C protein S-acyltransferase activities (6); Protein modification > lipidation > Cys-linked S-acylation > protein S-acyltransferase (PAT10) (2); Protein modification > lipidation > Cys-linked S-acylation > protein S-acyltransferase (PAT17) (1); Protein modification > lipidation > Cys-linked S-acylation > protein S-acyltransferase (PAT23/24) (3); Protein modification > lipidation > Cys-linked S-acylation > acyl-protein thioesterase (APT) (4); Protein modification > lipidation > Cys-linked S-acylation > palmitoyl-protein thioesterase (PPT) (2)
